Organism: Aegilops tauschii
Source: MapMan bin assignment (PLAZA 5.0)

Genes assigned to this bin (1):
- AET6Gv20632400

MapMan bin: Amino acid metabolism > degradation > branched-chain amino acid > leucine > methylglutaconyl-CoA hydratase
Identifier: 4.2.7.5.3
Parent bin: Amino acid metabolism > degradation > branched-chain amino acid > leucine
